A KEGG organism pathway
Organism: Oceanimonas pelagia (Prokaryotes > Bacteria > other Gammaproteobacteria > Oceanimonas)
The steps and any description are KEGG's general ones. This genome's genes are matched to them by orthology.

[Interactions and regulation (reference wiring, genes placed by orthology)]
* PU634_04160 [sapA] binds PU634_04155 [sapB].
* PU634_04145 [sapD] binds PU634_04155 [sapB].
* PU634_04140 [sapF] binds PU634_04150 [sapC].
* PU634_16400 [acrA]/PU634_02830 [acrA]/PU634_06790 [acrA] binds PU634_16395 [acrB]/PU634_06795 [acrB].
* The complex of PU634_16400 [acrA]/PU634_02830 [acrA]/PU634_06790 [acrA] + PU634_16395 [acrB]/PU634_06795 [acrB] binds tolC.
* lpxA activates KDO2-lipid A.

[Genes]
* PU634_04265: phosphoethanolamine--lipid A transferase [K03760; EC 2.7.8.43]
* PU634_04160: ABC transporter substrate-binding protein [K19226]
* PU634_04155: ABC transporter permease subunit [K19227]
* PU634_04150: ABC transporter permease subunit [K19228]
* PU634_04145: ATP-binding cassette domain-containing protein [K19229]
* PU634_04140: ATP-binding cassette domain-containing protein [K19230]
* PU634_12490: N-acetylmuramoyl-L-alanine amidase [K01448; EC 3.5.1.28]
* PU634_06270: L,D-transpeptidase family protein [K19236]
* PU634_15995: thiol:disulfide interchange protein DsbA/DsbL [K03673; EC 1.8.4.15]
* PU634_11630: peptidylprolyl isomerase [K03767; EC 5.2.1.8]
* PU634_16400: efflux RND transporter periplasmic adaptor subunit [K03585]
* PU634_02830: efflux RND transporter periplasmic adaptor subunit [K03585]
* PU634_06790: efflux RND transporter periplasmic adaptor subunit [K03585]
* PU634_16395: multidrug efflux RND transporter permease subunit [K18138]
* PU634_06795: efflux RND transporter permease subunit [K18138]
* tolC (PU634_01345): outer membrane channel protein TolC [K12340]
* lpxA (PU634_10130): acyl-ACP--UDP-N-acetylglucosamine O-acyltransferase [K00677; EC 2.3.1.129]

Name of this pathway: Cationic antimicrobial peptide (CAMP) resistance - Oceanimonas pelagia
KEGG pathway ope01503
Class: Human Diseases > Drug resistance: antimicrobial
